Organism: Mammaliicoccus stepanovicii. Proteins placed by automatic annotation (unreviewed entries).

Member: beta-ketoacyl-[acyl-carrier-protein] synthase III (EC 2.3.1.180); branched-chain beta-ketoacyl-[acyl-carrier-protein] synthase (EC 2.3.1.300). Genes: fabH (SAMEA4384403_01880, A0A239ZSZ5)
  malonyl-[ACP] + acetyl-CoA + H(+) = 3-oxobutanoyl-[ACP] + CO2 + CoA [RHEA:12080]
  2-methylpropanoyl-CoA + malonyl-[ACP] + H(+) = 4-methyl-3-oxopentanoyl-[ACP] + CO2 + CoA [RHEA:42268]
  3-methylbutanoyl-CoA + malonyl-[ACP] + H(+) = 5-methyl-3-oxohexanoyl-[ACP] + CO2 + CoA [RHEA:42272]
  (2S)-2-methylbutanoyl-CoA + malonyl-[ACP] + H(+) = (4S)-4-methyl-3-oxohexanoyl-[ACP] + CO2 + CoA [RHEA:42276]
Member: 3-oxoacyl-[acyl-carrier-protein] reductase (EC 1.1.1.100). Genes: fabG_4 (SAMEA4384403_01583, A0A239ZIR7)
  a (3R)-hydroxyacyl-[ACP] + NADP(+) = a 3-oxoacyl-[ACP] + NADPH + H(+) [RHEA:17397]
Member: beta-ketoacyl-[acyl-carrier-protein] synthase I (EC 2.3.1.41); beta-ketoacyl-[acyl-carrier-protein] synthase II (EC 2.3.1.179). Genes: fab (SAMEA4384403_01879, A0A239ZSY4)
  a fatty acyl-[ACP] + malonyl-[ACP] + H(+) = a 3-oxoacyl-[ACP] + holo-[ACP] + CO2 [RHEA:22836]
  (9Z)-hexadecenoyl-[ACP] + malonyl-[ACP] + H(+) = 3-oxo-(11Z)-octadecenoyl-[ACP] + holo-[ACP] + CO2 [RHEA:55040]
Member: [acyl-carrier-protein] S-malonyltransferase (EC 2.3.1.39). Genes: fabD (SAMEA4384403_01584, A0A239ZIX9)
  holo-[ACP] + malonyl-CoA = malonyl-[ACP] + CoA [RHEA:41792]
Other members. Genes: accB_2 (SAMEA4384403_01247, A0A239Z650), hmrB (SAMEA4384403_01582, A0A239ZJC9)

Pathway: fatty acid biosynthesis (lipid metabolism) in Mammaliicoccus stepanovicii.
